# Nutrient uptake > nitrogen assimilation > ammonium assimilation > glutamate synthase activities

Organism: Anthoceros agrestis
Source: MapMan bin assignment (PLAZA 5.0)

Nutrient uptake > nitrogen assimilation > ammonium assimilation > glutamate synthase activities > Fd-dependent glutamate synthase (Fd-GOGAT) (1):
- AagrBONN_evm.TU.Sc2ySwM_117.1450

Nutrient uptake > nitrogen assimilation > ammonium assimilation > glutamate synthase activities > NADH-dependent glutamate synthase (NADH-GOGAT) (1):
AagrBONN_evm.TU.Sc2ySwM_344.3239

Identifier: 25.1.4.2
Parent bin: Nutrient uptake > nitrogen assimilation > ammonium assimilation
Child terms with annotated genes: Nutrient uptake > nitrogen assimilation > ammonium assimilation > glutamate synthase activities > Fd-dependent glutamate synthase (Fd-GOGAT) (1); Nutrient uptake > nitrogen assimilation > ammonium assimilation > glutamate synthase activities > NADH-dependent glutamate synthase (NADH-GOGAT) (1)
